One subsystem of EMBL GEMs Paenibacillus oryzae 1DrF 4, a genome-scale metabolic model of Paenibacillus oryzae 1DrF 4: 7 reactions and 6 genes.
The model file names no subsystems; reactions are grouped by the subsystem or pathway that their identifiers have in BiGG, VMH, KEGG or MetaCyc, so a group may be only a fragment of its pathway.

- Acetyl-CoA + Decanoyl CoA <=> 3-Oxododecanoyl-CoA + CoA in the cytosol. Acetyl CoA C acyltransferase  decanoyl CoA (EC 2.3.1.16), encoded by WP_068687295.1.
- Acetyl-CoA + Dodecanoyl CoA n C120CoA <=> 3-Oxotetradecanoyl-CoA + CoA in the cytosol. Acetyl CoA C acyltransferase  dodecanoyl CoA, encoded by WP_068687295.1.
- O2 + 2 2-Methylbutanoyl-CoA => 2 H2O + 2 Trans-2-Methylbut-2-enoyl-CoA in the cytosol. Acyl CoA dehydrogenase  2 methylbutnoyl CoA (EC 1.3.99.2), encoded by WP_068686700.1 or WP_068687296.1.
- NAD+ + Decanoyl CoA <=> Trans-Dec-2-enoyl-CoA + H+ + NADH in the cytosol. Acyl CoA dehydrogenase  decanoyl CoA (EC 1.1.1, 1.3.99.3), encoded by WP_068686700.1.
- NAD+ + Dodecanoyl CoA n C120CoA <=> H+ + NADH + Trans Dodec 2 enoyl CoA in the cytosol. Acyl CoA dehydrogenase  dodecanoyl CoA, encoded by WP_068686700.1.
- NAD+ + 3-Hydroxy-2-methylpropanoate => H+ + NADH + S Methylmalonate semialdehyde in the cytosol. 3 hydroxyacyl CoA dehydrogenase, encoded by WP_068687294.1.
- Acetyl-CoA + 17 H+ + 6 Malonyl-CoA + 12 NADPH => 6 CO2 + 7 CoA + 5 H2O + 12 NADP+ + Tetradecanoate (n-C14:0) in the cytosol. B-ketoacyl synthetase (n-C14:0) (EC 2.3.1.41), encoded by WP_068686945.1 and WP_068686949.1.

Genes: WP_068687295.1, WP_068686700.1, WP_068687296.1, WP_068687294.1, WP_068686945.1, WP_068686949.1

Subsystem: Lipids